Amino acid metabolism > biosynthesis > glutamate family > glutamate-derived amino acids > ornithine > N2-acetylornithine aminotransferase
Asparagus officinalis, MapMan bin assignment (PLAZA 5.0)

Identifier: 4.1.1.1.1.4
Parent bin: Amino acid metabolism > biosynthesis > glutamate family > glutamate-derived amino acids > ornithine

Genes assigned to this bin (2):
- evm.TU.AsparagusV1_07.689.V1.1
- evm.TU.AsparagusV1_05.514.V1.1
